Hexose metabolism in Asbolus verrucosus

Class: Carbohydrate metabolism. Proteins placed by automatic annotation (unreviewed entries).

Member: aldose 1-epimerase (EC 5.1.3.3). Genes: BDFB_013517 (A0A482VAM7), BDFB_012909 (A0A482VLD5)
  alpha-D-glucose = beta-D-glucose [RHEA:10264]
  alpha-D-galactose = beta-D-galactose [RHEA:28675]
Member: hexokinase (EC 2.7.1.1); glucokinase (EC 2.7.1.2). Genes: BDFB_007107 (A0A482VRF4), BDFB_008838 (A0A482VRH4)
  D-glucose + ATP = D-glucose 6-phosphate + ADP + H(+) [RHEA:17825]
  a D-hexose + ATP = a D-hexose 6-phosphate + ADP + H(+) [RHEA:22740]
  D-fructose + ATP = D-fructose 6-phosphate + ADP + H(+) [RHEA:16125]
  D-mannose + ATP = D-mannose 6-phosphate + ADP + H(+) [RHEA:11028]
